L-isoleucine biosynthesis in Polaribacter aestuariivivens

Class: Amino-acid biosynthesis. Proteins placed by automatic annotation (unreviewed entries).

Sub-pathway: 2-oxobutanoate from L-threonine
Step 1 of 1: threonine ammonia-lyase (EC 4.3.1.19). Genes: ilvA (FDT66_09020, A0A5S3NAT4)
  L-threonine = 2-oxobutanoate + NH4(+) [RHEA:22108]

Sub-pathway: L-isoleucine from 2-oxobutanoate
Step 1 of 4: acetolactate synthase (EC 2.2.1.6). Genes: ilvB (FDT66_09005, A0A5S3N411), ilvN (FDT66_09010, A0A5S3N655)
  2 pyruvate + H(+) = (2S)-2-acetolactate + CO2 [RHEA:25249]
Step 2 of 4: ketol-acid reductoisomerase (NADP(+)) (EC 1.1.1.86); ketol-acid reductoisomerase [NAD(P)(+)] (EC 1.1.1.383). Genes: ilvC (FDT66_09015, A0A5S3N3W5)
  (2R)-2,3-dihydroxy-3-methylbutanoate + NADP(+) = (2S)-2-acetolactate + NADPH + H(+) [RHEA:22068]
  (2R,3R)-2,3-dihydroxy-3-methylpentanoate + NADP(+) = (S)-2-ethyl-2-hydroxy-3-oxobutanoate + NADPH + H(+) [RHEA:13493]
Step 3 of 4: dihydroxy-acid dehydratase (EC 4.2.1.9). Genes: ilvD (FDT66_09000, A0A5S3N523)
  (2R)-2,3-dihydroxy-3-methylbutanoate = 3-methyl-2-oxobutanoate + H2O [RHEA:24809]
  (2R,3R)-2,3-dihydroxy-3-methylpentanoate = (S)-3-methyl-2-oxopentanoate + H2O [RHEA:27694]
Step 4 of 4: branched-chain-amino-acid transaminase (EC 2.6.1.42). Genes: FDT66_02225 (A0A5S3NAT6)
  L-isoleucine + 2-oxoglutarate = (S)-3-methyl-2-oxopentanoate + L-glutamate [RHEA:24801]
  L-valine + 2-oxoglutarate = 3-methyl-2-oxobutanoate + L-glutamate [RHEA:24813]
  L-leucine + 2-oxoglutarate = 4-methyl-2-oxopentanoate + L-glutamate [RHEA:18321]
